Organism: Thermomonas aquatica. Proteins placed by automatic annotation (unreviewed entries).

Member: 3-deoxy-8-phosphooctulonate synthase (EC 2.5.1.55). Genes: kdsA (FHQ07_04190, A0A5B7ZPA1)
  D-arabinose 5-phosphate + phosphoenolpyruvate + H2O = 3-deoxy-alpha-D-manno-2-octulosonate-8-phosphate + phosphate [RHEA:14053]
Member: Kdo2-lipid IVA acyltransferase (EC 2.3.1.241). Genes: lpxL (FHQ07_10655, A0A5B7ZV90)
  an alpha-Kdo-(2->4)-alpha-Kdo-(2->6)-lipid IVA + a fatty acyl-[ACP] = an alpha-Kdo-(2->4)-alpha-Kdo-(2->6)-(acyl)-lipid IVA + holo-[ACP] [RHEA:69396]

Pathway: lipopolysaccharide biosynthesis (bacterial outer membrane biogenesis) in Thermomonas aquatica.
